Wybutosine-tRNA(Phe) biosynthesis in Neohortaea acidophila

Class: tRNA modification. Proteins placed by automatic annotation (unreviewed entries).

Member: tRNA 4-demethylwyosine synthase (AdoMet-dependent) (EC 4.1.3.44). Genes: BDY17DRAFT_316647 (A0A6A6PSP3)
  N(1)-methylguanosine(37) in tRNA(Phe) + pyruvate + S-adenosyl-L-methionine = 4-demethylwyosine(37) in tRNA(Phe) + 5'-deoxyadenosine + L-methionine + CO2 + H2O [RHEA:36347]
Member: tRNA(Phe) (4-demethylwyosine(37)-C(7)) aminocarboxypropyltransferase (EC 2.5.1.114). Genes: BDY17DRAFT_250439 (A0A6A6PRZ3)
  4-demethylwyosine(37) in tRNA(Phe) + S-adenosyl-L-methionine = 4-demethyl-7-[(3S)-3-amino-3-carboxypropyl]wyosine(37) in tRNA(Phe) + S-methyl-5'-thioadenosine + H(+) [RHEA:36355]
Member: tRNA(Phe) [7-(3-amino-3-carboxypropyl)wyosine(37)-O]-methyltransferase (EC 2.1.1.290); tRNA(Phe) {7-[3-amino-3-(methoxycarbonyl)propyl]wyosine(37)-N}-methoxycarbonyltransferase (EC 2.3.1.231). Genes: BDY17DRAFT_240837 (A0A6A6Q930)
  7-[(3S)-3-amino-3-carboxypropyl]wyosine(37) in tRNA(Phe) + S-adenosyl-L-methionine = 7-[(3S)-(3-amino-3-methoxycarbonyl)propyl]wyosine(37) in tRNA(Phe) + S-adenosyl-L-homocysteine [RHEA:36903]
  7-[(3S)-(3-amino-3-methoxycarbonyl)propyl]wyosine(37) in tRNA(Phe) + S-adenosyl-L-methionine + CO2 = wybutosine(37) in tRNA(Phe) + S-adenosyl-L-homocysteine + 2 H(+) [RHEA:37119]
